Organism: Triticum dicoccoides
Source: MapMan bin assignment (PLAZA 5.0)

Genes assigned to this bin (2):
- LOC119285949 (inositol monophosphatase 3-like)
- LOC119295985 (inositol monophosphatase 3-like)

MapMan bin: Redox homeostasis > ascorbate-based redox regulation > ascorbate metabolism > L-galactose biosynthesis pathway > L-galactose-1-phosphate phosphatase (VTC4)
Identifier: 10.5.6.1.6
Parent bin: Redox homeostasis > ascorbate-based redox regulation > ascorbate metabolism > L-galactose biosynthesis pathway
